Phenylalanine, tyrosine and tryptophan biosynthesis - Oxynema acuminatum
KEGG pathway oac00400
Organism: Oxynema acuminatum (Prokaryotes > Bacteria > Cyanobacteriota > Oxynema)
Projected from a reference pathway through KEGG orthologs, so not all of it need apply to this organism.
Class: Metabolism > Amino acid metabolism

Tryptophan biosynthesis, chorismate => tryptophan (module M00023, complete in this genome):
1) Chorismate => Anthranilate. Chorismate + Ammonia <=> Anthranilate + Pyruvate + H2O (R00985, EC 4.1.3.27). Catalysed by anthranilate synthase component I: Oscil6304_5501; anthranilate synthase component II: Oscil6304_2293. Alternatively: Chorismate + L-Glutamine <=> Anthranilate + Pyruvate + L-Glutamate (R00986, EC 4.1.3.27). Catalysed by anthranilate synthase component I: Oscil6304_5501; anthranilate synthase component II: Oscil6304_2293.
2) Anthranilate <=> N-(5-Phospho-D-ribosyl)anthranilate. N-(5-Phospho-D-ribosyl)anthranilate + Diphosphate <=> Anthranilate + 5-Phospho-alpha-D-ribose 1-diphosphate (R01073, EC 2.4.2.18). Catalysed by anthranilate phosphoribosyltransferase: Oscil6304_0069.
3) N-(5-Phospho-D-ribosyl)anthranilate <=> 1-(2-Carboxyphenylamino)-1-deoxy-D-ribulose 5-phosphate (R03509, EC 5.3.1.24). Catalysed by phosphoribosylanthranilate isomerase: Oscil6304_2070.
4) 1-(2-Carboxyphenylamino)-1-deoxy-D-ribulose 5-phosphate <=> Indoleglycerol phosphate. 1-(2-Carboxyphenylamino)-1-deoxy-D-ribulose 5-phosphate <=> Indoleglycerol phosphate + CO2 + H2O (R03508, EC 4.1.1.48). Catalysed by indole-3-glycerol phosphate synthase: Oscil6304_0922.
5) Indoleglycerol phosphate <=> L-Tryptophan. L-Serine + Indoleglycerol phosphate <=> L-Tryptophan + D-Glyceraldehyde 3-phosphate + H2O (R02722, EC 4.2.1.20). Catalysed by tryptophan synthase alpha chain: Oscil6304_1551; tryptophan synthase beta chain: Oscil6304_2285.

Shikimate pathway, phosphoenolpyruvate + erythrose-4P => chorismate (module M00022, partly present):
1) Phosphoenolpyruvate + D-Erythrose 4-phosphate => 2-Dehydro-3-deoxy-D-arabino-heptonate 7-phosphate. Phosphoenolpyruvate + D-Erythrose 4-phosphate + H2O <=> 2-Dehydro-3-deoxy-D-arabino-heptonate 7-phosphate + Orthophosphate (R01826, EC 2.5.1.54). Catalysed by 3-deoxy-7-phosphoheptulonate synthase: Oscil6304_5237, Oscil6304_5578.
2) 2-Dehydro-3-deoxy-D-arabino-heptonate 7-phosphate => 3-Dehydroquinate. 2-Dehydro-3-deoxy-D-arabino-heptonate 7-phosphate <=> 3-Dehydroquinate + Orthophosphate (R03083, EC 4.2.3.4). Catalysed by 3-dehydroquinate synthase: Oscil6304_2148.
3) 3-Dehydroquinate <=> 3-Dehydroshikimate. 3-Dehydroquinate <=> 3-Dehydroshikimate + H2O (R03084, EC 4.2.1.10). Catalysed by 3-dehydroquinate dehydratase II: Oscil6304_5120.
4) 3-Dehydroshikimate <=> Shikimate. Reaction R02413. No gene is listed for this step.
5) Shikimate => Shikimate 3-phosphate. ATP + Shikimate <=> ADP + Shikimate 3-phosphate (R02412, EC 2.7.1.71). Catalysed by shikimate kinase: Oscil6304_1252.
6) Shikimate 3-phosphate <=> 5-O-(1-Carboxyvinyl)-3-phosphoshikimate. Phosphoenolpyruvate + Shikimate 3-phosphate <=> Orthophosphate + 5-O-(1-Carboxyvinyl)-3-phosphoshikimate (R03460, EC 2.5.1.19). Catalysed by 3-phosphoshikimate 1-carboxyvinyltransferase: Oscil6304_5647.
7) 5-O-(1-Carboxyvinyl)-3-phosphoshikimate => Chorismate. 5-O-(1-Carboxyvinyl)-3-phosphoshikimate <=> Chorismate + Orthophosphate (R01714, EC 4.2.3.5). Catalysed by chorismate synthase: Oscil6304_5518.

Phenylalanine biosynthesis, chorismate => phenylpyruvate => phenylalanine (module M00024, partly present):
1) Chorismate <=> Prephenate (R01715, EC 5.4.99.5). Catalysed by chorismate mutase: Oscil6304_1568.
2) Prephenate => Phenylpyruvate. Prephenate <=> Phenylpyruvate + H2O + CO2 (R01373, EC 4.2.1.51). Catalysed by prephenate dehydratase: Oscil6304_4187.
3) Phenylpyruvate <=> L-Phenylalanine. L-Phenylalanine + 2-Oxoglutarate <=> Phenylpyruvate + L-Glutamate (R00694, EC 2.6.1.1, 2.6.1.9). Catalysed by aspartate aminotransferase: Oscil6304_1401; histidinol-phosphate aminotransferase: Oscil6304_4941.

Further reactions:
- 3-(4-Hydroxyphenyl)pyruvate <=> L-Tyrosine. L-Tyrosine + 2-Oxoglutarate <=> 3-(4-Hydroxyphenyl)pyruvate + L-Glutamate (R00734, EC 2.6.1.1, 2.6.1.9). Catalysed by aspartate aminotransferase: Oscil6304_1401; histidinol-phosphate aminotransferase: Oscil6304_4941.
- L-Arogenate => L-Tyrosine. L-Arogenate + NADP+ <=> L-Tyrosine + CO2 + NADPH + H+ (R00733, EC 1.3.1.78). Catalysed by arogenate dehydrogenase (NADP+): Oscil6304_3355.
- L-Arogenate => L-Phenylalanine. L-Arogenate <=> L-Phenylalanine + H2O + CO2 (R00691, EC 4.2.1.51). Catalysed by prephenate dehydratase: Oscil6304_4187.
- Indoleglycerol phosphate <=> Indole. Indoleglycerol phosphate <=> Indole + D-Glyceraldehyde 3-phosphate (R02340, EC 4.2.1.20). Catalysed by tryptophan synthase alpha chain: Oscil6304_1551; tryptophan synthase beta chain: Oscil6304_2285.
- Indole => L-Tryptophan. L-Serine + Indole <=> L-Tryptophan + H2O (R00674, EC 4.2.1.20). Catalysed by tryptophan synthase alpha chain: Oscil6304_1551; tryptophan synthase beta chain: Oscil6304_2285.

Compounds on the reference map, across all species:
Phosphoenolpyruvate; L-Tryptophan; L-Phenylalanine; L-Tyrosine; Anthranilate; 5-Phospho-alpha-D-ribose 1-diphosphate; Phenylpyruvate; 3,4-Dihydroxybenzoate; Chorismate; Prephenate; D-Erythrose 4-phosphate; Quinate; D-Fructose 1,6-bisphosphate; L-Aspartate 4-semialdehyde; Indole; Shikimate; 3-Hydroxybenzoate; L-Arogenate; 3-Dehydroquinate; D-Fructose 1-phosphate; 3-(4-Hydroxyphenyl)pyruvate; 5-O-(1-Carboxyvinyl)-3-phosphoshikimate; 1-(2-Carboxyphenylamino)-1-deoxy-D-ribulose 5-phosphate; 3-Dehydroshikimate; Shikimate 3-phosphate; Indoleglycerol phosphate; N-(5-Phospho-D-ribosyl)anthranilate; 2-Dehydro-3-deoxy-D-arabino-heptonate 7-phosphate; 6-Deoxy-5-ketofructose 1-phosphate; 2-Amino-3,7-dideoxy-D-threo-hept-6-ulosonic acid; L-Homophenylalanine; 2-Oxo-4-phenylbutyric acid; 2-Benzylmalic acid; 3-Benzylmalic acid; (4R,5R)-4,5-Dihydroxycyclohexa-1(6),2-diene-1-carboxylate

Modules complete in this genome:
- Tryptophan biosynthesis, chorismate => tryptophan (M00023)

Related pathways:
- Glycolysis / Gluconeogenesis; Pentose phosphate pathway; Ubiquinone and other terpenoid-quinone biosynthesis; Tyrosine metabolism; Phenylalanine metabolism; Tryptophan metabolism; Carbon fixation by Calvin cycle; Folate biosynthesis
